Tricarboxylic acid cycle in Microbacterium sorbitolivorans

Class: Carbohydrate metabolism. Proteins placed by automatic annotation (unreviewed entries).

Sub-pathway: succinyl-CoA from 2-oxoglutarate (dehydrogenase route)
Step 1 of 1: dihydrolipoyllysine-residue succinyltransferase (EC 2.3.1.61); oxoglutarate dehydrogenase (succinyl-transferring) (EC 1.2.4.2). Genes: DTO57_12100 (A0A367XV08)
  N(6)-[(R)-dihydrolipoyl]-L-lysyl-[protein] + succinyl-CoA = N(6)-[(R)-S(8)-succinyldihydrolipoyl]-L-lysyl-[protein] + CoA [RHEA:15213]
  N(6)-[(R)-lipoyl]-L-lysyl-[protein] + 2-oxoglutarate + H(+) = N(6)-[(R)-S(8)-succinyldihydrolipoyl]-L-lysyl-[protein] + CO2 [RHEA:12188]

Sub-pathway: succinate from succinyl-CoA (ligase route)
Step 1 of 1: succinate--CoA ligase (ADP-forming) (EC 6.2.1.5); succinate--CoA ligase (GDP-forming) (EC 6.2.1.4). Genes: sucD (DTO57_09850, A0A367XXV9), sucC (DTO57_09855, A0A367XXX4)
  succinate + ATP + CoA = succinyl-CoA + ADP + phosphate [RHEA:17661]
  GTP + succinate + CoA = succinyl-CoA + GDP + phosphate [RHEA:22120]

Sub-pathway: fumarate from succinate (eukaryal route)
Step 1 of 1: succinate dehydrogenase (EC 1.3.5.1). Genes: DTO57_12560 (A0A367XWD9)
  a quinone + succinate = fumarate + a quinol [RHEA:40523]

Sub-pathway: (S)-malate from fumarate
Step 1 of 1: fumarate hydratase (EC 4.2.1.2). Genes: fumC (DTO57_01085, A0A367Y607)
  (S)-malate = fumarate + H2O [RHEA:12460]

Sub-pathway: oxaloacetate from (S)-malate (quinone route)
Step 1 of 1: malate dehydrogenase (quinone) (EC 1.1.5.4). Genes: mqo (DTO57_09700, A0A367Y073)
  (S)-malate + a quinone = a quinol + oxaloacetate [RHEA:46012]

Sub-pathway: isocitrate from oxaloacetate
Step 1 of 2: citrate synthase (unknown stereospecificity) (EC 2.3.3.16); citrate (Si)-synthase (EC 2.3.3.1). Genes: DTO57_05100 (A0A367Y7Z5)
  oxaloacetate + acetyl-CoA + H2O = citrate + CoA + H(+) [RHEA:16845]
Step 2 of 2: aconitate hydratase (EC 4.2.1.3). Genes: acnA (DTO57_03915, A0A367Y9S6)
  citrate = D-threo-isocitrate [RHEA:10336]
